Drug metabolism - other enzymes - Apostichopus japonicus (Japanese sea cucumber)
KEGG pathway ajj00983
Organism: Apostichopus japonicus (Japanese sea cucumber) (Eukaryotes > Animals > other Deuterostomes > Echinoderms)
Genes are placed on KEGG's reference pathway by orthology. The organism may not use every step.
Only part of this genome's gene assignments is listed here.
Class: Metabolism > Xenobiotics biodegradation and metabolism

Reactions
* 5'-Deoxy-5-fluorocytidine => Doxifluridine (JP19/INN). 5'-Deoxy-5-fluorocytidine + H2O <=> 5'-Deoxy-5-fluorouridine + Ammonia (R08221, EC 3.5.4.5). Catalysed by cytidine deaminase: 139975705.
* Doxifluridine (JP19/INN) => Fluorouracil (JP19/USP/INN). 5'-Deoxy-5-fluorouridine + Orthophosphate <=> 5-FU + 5-Deoxyribose-1-phosphate (R08222, EC 2.4.2.4). Catalysed by thymidine phosphorylase: 139966426.
* Fluorouracil (JP19/USP/INN) => 5,6-Dihydro-5-fluorouracil. 5-FU + NADPH + H+ <=> 5,6-Dihydro-5-fluorouracil + NADP+ (R08226, EC 1.3.1.2). Catalysed by dihydropyrimidine dehydrogenase (NADP+): 139976002.
* 5,6-Dihydro-5-fluorouracil => alpha-Fluoro-beta-ureidopropionic acid. 5,6-Dihydro-5-fluorouracil + H2O <=> alpha-Fluoro-beta-ureidopropionic acid (R08227, EC 3.5.2.2). Catalysed by dihydropyrimidinase: 139982058.
* alpha-Fluoro-beta-ureidopropionic acid => alpha-Fluoro-beta-alanine. alpha-Fluoro-beta-ureidopropionic acid + H2O <=> alpha-Fluoro-beta-alanine + CO2 + Ammonia (R08228, EC 3.5.1.6). Catalysed by beta-ureidopropionase: 139980512.
* Fluorouracil (JP19/USP/INN) <=> 5-Fluorouridine. 5-FU + alpha-D-Ribose 1-phosphate <=> 5-Fluorouridine + Orthophosphate (R08229, EC 2.4.2.3). Catalysed by uridine phosphorylase: 139966671.
* 5-Fluorouridine => 5-Fluorouridine monophosphate. 5-Fluorouridine + ATP <=> 5-Fluorouridine monophosphate + ADP (R08232, EC 2.7.1.48). Catalysed by uridine kinase: 139963683, 139974033.
* 5-Fluorouridine monophosphate => 5-Fluorouridine diphosphate. ATP + 5-Fluorouridine monophosphate <=> ADP + 5-Fluorouridine diphosphate (R11891, EC 2.7.4.14). Catalysed by UMP-CMP kinase: 139977291.
* 5-Fluorouridine diphosphate => 5-Fluorodeoxyuridine diphosphate. 5-Fluorodeoxyuridine diphosphate + Thioredoxin disulfide + H2O <=> 5-Fluorouridine diphosphate + Thioredoxin (R11893, EC 1.17.4.1). Catalysed by ribonucleoside-diphosphate reductase subunit M1: 139979555; ribonucleoside-diphosphate reductase subunit M2: 139974413, 139981636.
* 5-Fluorodeoxyuridine diphosphate => 5-Fluorodeoxyuridine triphosphate. ATP + 5-Fluorodeoxyuridine diphosphate <=> ADP + 5-Fluorodeoxyuridine triphosphate (R11895, EC 2.7.4.6). Catalysed by nucleoside-diphosphate kinase: 139973055, 139975464, 139980233.
* 5-Fluorodeoxyuridine triphosphate => 5-Fluorodeoxyuridine monophosphate. 5-Fluorodeoxyuridine triphosphate + H2O <=> 5-Fluorodeoxyuridine monophosphate + Diphosphate (R11896, EC 3.6.1.23). Catalysed by dUTP diphosphatase: 139966260.
* 5-Fluorodeoxyuridine monophosphate => 5-Fluorodeoxyuridine diphosphate. ATP + 5-Fluorodeoxyuridine monophosphate <=> ADP + 5-Fluorodeoxyuridine diphosphate (R11892, EC 2.7.4.14). Catalysed by UMP-CMP kinase: 139977291.
* 5-Fluorouridine diphosphate => 5-Fluorouridine triphosphate. ATP + 5-Fluorouridine diphosphate <=> ADP + 5-Fluorouridine triphosphate (R11894, EC 2.7.4.6). Catalysed by nucleoside-diphosphate kinase: 139973055, 139975464, 139980233.
* Fluorouracil (JP19/USP/INN) <=> Floxuridine (USP/INN). 5-FU + 2-Deoxy-D-ribose 1-phosphate <=> 5-Fluorodeoxyuridine + Orthophosphate (R08230, EC 2.4.2.4). Catalysed by thymidine phosphorylase: 139966426.
* Floxuridine (USP/INN) => 5-Fluorodeoxyuridine monophosphate. 5-Fluorodeoxyuridine + ATP <=> 5-Fluorodeoxyuridine monophosphate + ADP (R08233, EC 2.7.1.21). Catalysed by thymidine kinase: 139959664, 139959665, 139965725.
* Fluorouracil (JP19/USP/INN) => 5-Fluorouridine monophosphate. 5-FU + 5-Phospho-alpha-D-ribose 1-diphosphate <=> 5-Fluorouridine monophosphate + Diphosphate (R08231, EC 2.4.2.10). Catalysed by uridine monophosphate synthetase: 139969805.
* Mercaptopurine (INN) => 6-Thiourate. 6-Mercaptopurine + 2 H2O + 2 Oxygen <=> 6-Thiourate + 2 Hydrogen peroxide (R08235, EC 1.17.3.2). Catalysed by xanthine dehydrogenase/oxidase: 139970485, 139970577, 139970665, 139971688, 139971689, 139979429.
* Mercaptopurine (INN) => 6-Methylmercaptopurine. 6-Mercaptopurine + S-Adenosyl-L-methionine <=> 6-Methylmercaptopurine + S-Adenosyl-L-homocysteine (R08236, EC 2.1.1.67). Catalysed by thiopurine S-methyltransferase: 139973050, 139980634, 139981085, 139981112, 139981192, 139981244, 139981275, 139981541.
* 6-Methylmercaptopurine => 6-Methylthiopurine 5'-monophosphate ribonucleotide. 6-Methylmercaptopurine + 5-Phospho-alpha-D-ribose 1-diphosphate <=> 6-Methylthiopurine 5'-monophosphate ribonucleotide + Diphosphate (R08238, EC 2.4.2.8). Catalysed by hypoxanthine phosphoribosyltransferase: 139958374.
* Mercaptopurine (INN) => 6-Thioinosine-5'-monophosphate. 6-Mercaptopurine + 5-Phospho-alpha-D-ribose 1-diphosphate <=> 6-Thioinosine-5'-monophosphate + Diphosphate (R08237, EC 2.4.2.8). Catalysed by hypoxanthine phosphoribosyltransferase: 139958374.
* 6-Thioinosine-5'-monophosphate => 6-Methylthiopurine 5'-monophosphate ribonucleotide. 6-Thioinosine-5'-monophosphate + S-Adenosyl-L-methionine <=> 6-Methylthiopurine 5'-monophosphate ribonucleotide + S-Adenosyl-L-homocysteine (R08239, EC 2.1.1.67). Catalysed by thiopurine S-methyltransferase: 139973050, 139980634, 139981085, 139981112, 139981192, 139981244, 139981275, 139981541.
* 6-Thioinosine-5'-monophosphate => 6-Thioxanthine 5'-monophosphate. 6-Thioinosine-5'-monophosphate + NAD+ + H2O <=> 6-Thioxanthine 5'-monophosphate + NADH + H+ (R08240, EC 1.1.1.205). Catalysed by IMP dehydrogenase: 139962006.
* 6-Thioxanthine 5'-monophosphate => 6-Thioguanosine monophosphate. 6-Thioxanthine 5'-monophosphate + ATP + L-Glutamine + H2O <=> 6-Thioguanosine monophosphate + AMP + Diphosphate + L-Glutamate (R08244, EC 6.3.5.2). Catalysed by GMP synthase (glutamine-hydrolysing): 139975659.
* 6-Thioguanosine monophosphate => 6-Methylthioguanosine monophosphate. 6-Thioguanosine monophosphate + S-Adenosyl-L-methionine <=> 6-Methylthioguanosine monophosphate + S-Adenosyl-L-homocysteine (R08246, EC 2.1.1.67). Catalysed by thiopurine S-methyltransferase: 139973050, 139980634, 139981085, 139981112, 139981192, 139981244, 139981275, 139981541.
* 6-Mercaptopurine ribonucleoside triphosphate => 6-Thioinosine-5'-monophosphate. 6-Mercaptopurine ribonucleoside triphosphate + H2O <=> 6-Thioinosine-5'-monophosphate + Diphosphate (R08243, EC 3.6.1.66). Catalysed by XTP/dITP diphosphohydrolase: 139963437.
* Tioguanine (INN) => 6-Thioguanosine monophosphate. Thioguanine + 5-Phospho-alpha-D-ribose 1-diphosphate <=> 6-Thioguanosine monophosphate + Diphosphate (R08245, EC 2.4.2.8). Catalysed by hypoxanthine phosphoribosyltransferase: 139958374.
* Hepatotoxins => R-S-Glutathione. Hepatotoxins + Glutathione <=> R-S-Glutathione (R11905, EC 2.5.1.18). Catalysed by glutathione S-transferase: 139960211, 139960212, 139960213, 139960345, 139960365, 139962729, 139962732, 139962938, 139962996, 139963546, 139963741, 139963794, 139963954, 139964266, 139964328, 139966633, 139966634, 139967604, 139969133, 139969137, 139969138, 139969161, 139969162, 139969163, 139969875, 139969876, 139980256, 139980876, 139980877, 139980878, 139980888, 139981062, 139981070, 139984112.
* SN-38 => SN38 glucuronide. SN-38 + UDP-glucuronate <=> SN38 glucuronide + UDP (R08259, EC 2.4.1.17). Catalysed by glucuronosyltransferase: 139965667, 139966082, 139966084, 139969028, 139974136, 139974412, 139974763, 139974821, 139978189, 139978286, 139978798, 139979228, 139980690, 139985029.
* SN38 glucuronide => SN-38. SN38 glucuronide + H2O <=> SN-38 + D-Glucuronate (R08260, EC 3.2.1.31). Catalysed by beta-glucuronidase: 139981125.
* Isoniazid (JP19/USP/INN) => Isonicotinoyl radical. Isoniazid + Hydrogen peroxide <=> Isonicotinoyl radical + Diimine + 2 H2O (R11906, EC 1.11.2.2). Catalysed by myeloperoxidase: 139980957, 139981471.
